# Cell cycle organisation > mitosis and meiosis > chromatin condensation

Organism: Gossypium hirsutum
Source: MapMan bin assignment (PLAZA 5.0)

Cell cycle organisation > mitosis and meiosis > chromatin condensation > condensin I/II complex (6):
Gohir.D09G014800, Gohir.A03G059100, Gohir.D07G046000, Gohir.D03G107000, Gohir.A09G016100, Gohir.A07G041900

Cell cycle organisation > mitosis and meiosis > chromatin condensation > condensin I complex (9):
Gohir.A07G081900, Gohir.A07G186000, Gohir.A11G168700, Gohir.A11G308300, Gohir.D04G112220, Gohir.D07G088400, Gohir.D09G013833, Gohir.D11G174900, Gohir.D11G323700

Cell cycle organisation > mitosis and meiosis > chromatin condensation > condensin II complex (6):
Gohir.A10G164700, Gohir.A02G050800, Gohir.D02G055700, Gohir.D11G207900, Gohir.D10G170900, Gohir.A11G215400

Identifier: 13.3.1
Parent bin: Cell cycle organisation > mitosis and meiosis
Child terms with annotated genes: Cell cycle organisation > mitosis and meiosis > chromatin condensation > condensin I/II complex (6); Cell cycle organisation > mitosis and meiosis > chromatin condensation > condensin I complex (9); Cell cycle organisation > mitosis and meiosis > chromatin condensation > condensin II complex (6)
